Protoheme biosynthesis in Hymenobacter glacialis

Class: Porphyrin-containing compound metabolism. Proteins placed by automatic annotation (unreviewed entries).

Sub-pathway: protoheme from protoporphyrin-IX
Step 1 of 1: protoporphyrin ferrochelatase (EC 4.98.1.1); coproporphyrin ferrochelatase (EC 4.99.1.9). Genes: hemH (BEN48_11390, A0A1G1T9Q2)
  heme b + 2 H(+) = protoporphyrin IX + Fe(2+) [RHEA:22584]
  Fe-coproporphyrin III + 2 H(+) = coproporphyrin III + Fe(2+) [RHEA:49572]

Not placed at a step:
Member: coproporphyrinogen III oxidase (coproporphyrin-forming) (EC 1.3.3.15). Genes: BEN48_15910 (A0A1G1T0X5)
  coproporphyrinogen III + 3 O2 = coproporphyrin III + 3 H2O2 [RHEA:43436]
